L-arginine biosynthesis in Frankia torreyi

Class: Amino-acid biosynthesis. Proteins placed by automatic annotation (unreviewed entries).

Sub-pathway: N(2)-acetyl-L-ornithine from L-glutamate
Step 1 of 4: amino-acid N-acetyltransferase (EC 2.3.1.1); glutamate N-acetyltransferase (EC 2.3.1.35). Genes: argJ (FF36_04392, A0A0D8BD80)
  L-glutamate + acetyl-CoA = N-acetyl-L-glutamate + CoA + H(+) [RHEA:24292]
  N(2)-acetyl-L-ornithine + L-glutamate = N-acetyl-L-glutamate + L-ornithine [RHEA:15349]
Step 2 of 4: acetylglutamate kinase (EC 2.7.2.8). Genes: argB (FF36_04393, A0A0D8BAR1)
  N-acetyl-L-glutamate + ATP = N-acetyl-L-glutamyl 5-phosphate + ADP [RHEA:14629]
Step 3 of 4: N-acetyl-gamma-glutamyl-phosphate reductase (EC 1.2.1.38). Genes: argC (FF36_04390, A0A0D8BB80)
  N-acetyl-L-glutamate 5-semialdehyde + phosphate + NADP(+) = N-acetyl-L-glutamyl 5-phosphate + NADPH + H(+) [RHEA:21588]
Step 4 of 4: acetylornithine transaminase (EC 2.6.1.11). Genes: argD (FF36_04394, A0A0D8BBM9)
  N(2)-acetyl-L-ornithine + 2-oxoglutarate = N-acetyl-L-glutamate 5-semialdehyde + L-glutamate [RHEA:18049]

Sub-pathway: carbamoyl phosphate from bicarbonate
Step 1 of 1: carbamoyl-phosphate synthase (glutamine-hydrolyzing) (EC 6.3.5.5). Genes: carA (FF36_04360, A0A0D8BAV5)
  hydrogencarbonate + L-glutamine + 2 ATP + H2O = carbamoyl phosphate + L-glutamate + 2 ADP + phosphate + 2 H(+) [RHEA:18633]
  L-glutamine + H2O = L-glutamate + NH4(+) [RHEA:15889]
Step 1 of 1: carbamoyl-phosphate synthase (glutamine-hydrolyzing) (EC 6.3.5.5); carbamoyl-phosphate synthase (ammonia) (EC 6.3.4.16). Genes: carB (FF36_04361, A0A0D8BD54)
  hydrogencarbonate + L-glutamine + 2 ATP + H2O = carbamoyl phosphate + L-glutamate + 2 ADP + phosphate + 2 H(+) [RHEA:18633]
  hydrogencarbonate + NH4(+) + 2 ATP = carbamoyl phosphate + 2 ADP + phosphate + 2 H(+) [RHEA:18029]

Sub-pathway: L-arginine from L-ornithine and carbamoyl phosphate
Step 2 of 3: argininosuccinate synthase (EC 6.3.4.5). Genes: argG (FF36_04397, A0A0D8BD86)
  L-citrulline + L-aspartate + ATP = 2-(N(omega)-L-arginino)succinate + AMP + diphosphate + H(+) [RHEA:10932]
Step 3 of 3: argininosuccinate lyase (EC 4.3.2.1). Genes: argH (FF36_04398, A0A0D8BAR5)
  2-(N(omega)-L-arginino)succinate = fumarate + L-arginine [RHEA:24020]

Not placed at a step:
Other members. Genes: argR (FF36_04396, A0A0D8BAY9)
